# RNA biosynthesis > RNA polymerase II-dependent transcription > SPT4/5 transcription elongation factor complex > SPT4 component

Organism: Galdieria sulphuraria
Source: MapMan bin assignment (Mercator4 X4, Ensembl Plants 39)

Genes assigned to this bin (1):
- Gasu_26150 (transcription elongation factor SPT4-like protein)

Identifier: 15.3.4.1
Parent bin: RNA biosynthesis > RNA polymerase II-dependent transcription > SPT4/5 transcription elongation factor complex
